One subsystem of AGORA2 Eubacterium limosum ERR2221373, a genome-scale metabolic model of Eubacterium limosum ERR2221373, version 2.01: 4 reactions and 9 genes.

1. 5aizc decarboxylase, EC 4.1.1.21
   5-amino-1-(5-phospho-D-ribosyl)imidazole-4-carboxylate + H+ -> 5-amino-1-(5-phospho-D-ribosyl)imidazole + CO2  (cytosol)
   Genes: (unknown gene and ERR2221373.contigs.RAST.CDS.2724) or ERR2221373.contigs.RAST.CDS.2724

2. 5-Nucleotidase (IMP), EC 3.1.3.5, 3.1.3.99
   H2O + IMP -> Inosine + phosphate  (cytosol)
   Genes: ERR2221373.contigs.RAST.CDS.1737 or ERR2221373.contigs.RAST.CDS.3672 or ERR2221373.contigs.RAST.CDS.2486 or ERR2221373.contigs.RAST.CDS.3050 or ERR2221373.contigs.RAST.CDS.1279

3. Xanthine phosphoribosyltransferase, reversible, EC 2.4.2.22, 2.4.2.8
   Diphosphate + Xanthosine 5-phosphate <-> 5-Phospho-alpha-D-ribose 1-diphosphate + Xanthine  (cytosol)
   Genes: ERR2221373.contigs.RAST.CDS.1817 or ERR2221373.contigs.RAST.CDS.3706

4. Xanthine:NAD+ Oxidoreductase, EC 1.17.1.4
   H2O + NAD+ + Xanthine -> H+ + NADH + Urate  (cytosol)
   Genes: unknown genes and ERR2221373.contigs.RAST.CDS.1018

Subsystem: Purine catabolism